Oxidative phosphorylation in Anser cygnoides

Class: Energy metabolism. Proteins placed by automatic annotation (unreviewed entries).

Member: cytochrome-c oxidase (EC 7.1.1.9). Genes: COX1 (A0A076GU87)
  4 Fe(II)-[cytochrome c] + O2 + 8 H(+)(in) = 4 Fe(III)-[cytochrome c] + 2 H2O + 4 H(+)(out) [RHEA:11436]
Other members. Genes: COX6C (A0A8B9D750), COX4I1 (A0A8B9D8B0), ENSACDG00005007420.1 (A0A8B9DTW4), COX7C (A0A8B9DVF0), ENSACDG00005013831.1 (A0A8B9EB87), ENSACDG00005015448.1 (A0A8B9EGP4), ENSACDG00005016772.1 (A0A8B9EKY6)
